A KEGG organism pathway
Organism: Thermodesulfobacterium sp. TA1 (Prokaryotes > Bacteria > Thermodesulfobacteriota > Thermodesulfobacterium)
The steps and any description are KEGG's general ones. This genome's genes are matched to them by orthology.

## Reactions
1-Acyl-sn-glycerol 3-phosphate => Phosphatidate. Phosphatidate + CoA <=> 1-Acyl-sn-glycerol 3-phosphate + Acyl-CoA (R02241, EC 2.3.1.51). Catalysed by 1-acyl-sn-glycerol-3-phosphate acyltransferase: F1847_08110.
Acyl phosphate + sn-Glycerol 3-phosphate => 1-Acyl-sn-glycerol 3-phosphate. Acyl phosphate + sn-Glycerol 3-phosphate <=> 1-Acyl-sn-glycerol 3-phosphate + Orthophosphate (R12241, EC 2.3.1.275). Catalysed by acyl phosphate:glycerol-3-phosphate acyltransferase: plsY (F1847_05850).
Acyl-[acyl-carrier protein] => Acyl phosphate. Acyl-[acyl-carrier protein] + Orthophosphate <=> Acyl phosphate + Acyl-carrier protein (R12240, EC 2.3.1.274). Catalysed by phosphate acyltransferase: plsX (F1847_02070).

The pathway described above: Glycerolipid metabolism - Thermodesulfobacterium sp. TA1
KEGG pathway thet00561
Class: Metabolism > Lipid metabolism
